# Cell cycle organisation > mitosis and meiosis > meiotic recombination > meiotic crossover > class I interference-sensitive crossover pathway > SHOC1-PTD heterodimer > component PTD

Organism: Capsicum annuum
Source: MapMan bin assignment (PLAZA 5.0)

Genes assigned to this bin (2):
- CAN.G27.3
- CAN.G14.56

Identifier: 13.3.5.5.1.4.1
Parent bin: Cell cycle organisation > mitosis and meiosis > meiotic recombination > meiotic crossover > class I interference-sensitive crossover pathway > SHOC1-PTD heterodimer
